MapMan bin: Multi-process regulation > circadian clock system > light-dependent circadian clock regulator (XCT)
Species: Eragrostis curvula
Database: MapMan bin assignment (PLAZA 5.0)
Identifier: 27.1.9
Parent bin: Multi-process regulation > circadian clock system

Genes assigned to this bin (2):
- EJB05_43675
- EJB05_43692
